Pathway: Sphingolipid metabolism - Caldicellulosiruptor acetigenus 6A
KEGG pathway clc00600
Organism: Caldicellulosiruptor acetigenus 6A (Prokaryotes > Bacteria > other Bacillota > Caldicellulosiruptor)
Genes are placed on KEGG's reference pathway by orthology. The organism may not use every step.
Class: Metabolism > Lipid metabolism

Reactions:
Digalactosylceramide => Galactosylceramide. Digalactosylceramide + H2O <=> Galactosylceramide + D-Galactose (R04019, EC 3.2.1.22). Catalysed by alpha-galactosidase: Calla_0522; alpha-galactosidase: Calla_1244.
Lactosylceramide => Glucosylceramide. Lactosylceramide + H2O <=> Glucosylceramide + D-Galactose (R03355, EC 3.2.1.23). Catalysed by beta-galactosidase: Calla_0051.
alpha-D-Galactosyl-(1->4)-beta-D-galactosyl-(1->4)-beta-D-glucosyl-(1<->1)-ceramide => Lactosylceramide. alpha-D-Galactosyl-(1->4)-beta-D-galactosyl-(1->4)-beta-D-glucosyl-(1<->1)-ceramide + H2O <=> D-Galactose + Lactosylceramide (R03618, EC 3.2.1.22). Catalysed by alpha-galactosidase: Calla_0522; alpha-galactosidase: Calla_1244.
